Organism: Mus musculus (translated from human by orthology)
Evidence: text mining, prediction, high-throughput screens or automatic expansion of pathway diagrams; not curated as such by hand

Text-mined or predicted regulation:
1. Mbd2 (Methyl-CpG-binding domain protein 2) induces transcription of [this gene product] [ExTRI; PMID 15701600]
2. Transcription factors without a cited paper, each regulates transcription of [this gene product]: Ctcf, Fos, Gata3 [PAZAR, DoRothEA confidence D]

Target: Mbd3l2
Identifier: Q3UXB0